Organism: Physcomitrium patens
Source: MapMan bin assignment (PLAZA 5.0)

Ent-copalyl diphosphate synthase (2):
- LOC112284636 (ent-kaurene synthase CPS/KS, chloroplastic-like)
- Pp3c7_1650

Ent-kaurene synthase (2):
LOC112284636, Pp3c7_1650

Ent-kaurenoic acid oxidase (1):
PpKO

3-oxidase (2):
- LOC112281727 (jasmonate-induced oxygenase 4)
- Pp3c26_14320

MapMan bin: Phytohormone action > gibberellin > biosynthesis
Identifier: 11.6.1
Parent bin: Phytohormone action > gibberellin
Child terms with annotated genes: Phytohormone action > gibberellin > biosynthesis > ent-copalyl diphosphate synthase (2); Phytohormone action > gibberellin > biosynthesis > ent-kaurene synthase (2); Phytohormone action > gibberellin > biosynthesis > ent-kaurenoic acid oxidase (1); Phytohormone action > gibberellin > biosynthesis > gibberellin 3-oxidase (2)
